One subsystem of Path2Models BMID000000141820, a genome-scale metabolic model of Azospirillum sp. (strain B510): 10 reactions and 32 genes.
The model assigns no subsystems; reactions are grouped by the KEGG pathway of their KEGG reaction, so a group may be only a fragment of its pathway. Arrows are two-way because the pipeline did not curate directions.

- CoA + OPC4-3-ketoacyl-CoA <=> acetyl-CoA(4-) + jasmonoyl-CoA in the intracellular. R07899 (EC 2.3.1.16), encoded by AZL_b02160 or AZL_c00470 or MetaCyc_GBYD_5333_MONOMER or MetaCyc_GBYD_4790_MONOMER or MetaCyc_GBYD_4324_MONOMER or MetaCyc_GBYD_4086_MONOMER.
- H2O + jasmonoyl-CoA <=> H(+) + CoA + (+)-7-iso-jasmonate in the intracellular. R07902 (EC 3.1.2.20, 3.2.1.-), encoded by MetaCyc_GBYD_1668_MONOMER.
- CoA + OPC6-3-ketoacyl-CoA <=> acetyl-CoA(4-) + OPC4-CoA in the intracellular. R07895 (EC 2.3.1.16), encoded by AZL_b02160 or AZL_c00470 or MetaCyc_GBYD_5333_MONOMER or MetaCyc_GBYD_4790_MONOMER or MetaCyc_GBYD_4324_MONOMER or MetaCyc_GBYD_4086_MONOMER.
- CoA + OPC8-3-ketoacyl-CoA <=> acetyl-CoA(4-) + OPC6-CoA in the intracellular. R07891 (EC 2.3.1.16), encoded by AZL_b02160 or AZL_c00470 or MetaCyc_GBYD_5333_MONOMER or MetaCyc_GBYD_4790_MONOMER or MetaCyc_GBYD_4324_MONOMER or MetaCyc_GBYD_4086_MONOMER.
- H2O + OPC4-trans-2-enoyl-CoA <=> OPC4-3-hydroxyacyl-CoA in the intracellular. R07897 (EC 4.2.1.17, 4.2.1.74), encoded by MetaCyc_GBYD_4271_MONOMER or MetaCyc_GBYD_4330_MONOMER or MetaCyc_GBYD_4512_MONOMER or MetaCyc_GBYD_3519_MONOMER or MetaCyc_GBYD_4055_MONOMER or MetaCyc_GBYD_4099_MONOMER or MetaCyc_GBYD_5438_MONOMER or MetaCyc_GBYD_4269_MONOMER or MetaCyc_GBYD_4270_MONOMER or MetaCyc_GBYD_4321_MONOMER or MetaCyc_GBYD_4322_MONOMER or MetaCyc_GBYD_4329_MONOMER or MetaCyc_GBYD_4331_MONOMER or MetaCyc_GBYD_4476_MONOMER or MetaCyc_GBYD_3178_MONOMER or MetaCyc_GBYD_4073_MONOMER or MetaCyc_GBYD_4092_MONOMER or MetaCyc_GBYD_238_MONOMER or MetaCyc_GBYD_1880_MONOMER or MetaCyc_GBYD_2718_MONOMER.
- H(+) + NADH(2-) + OPC4-3-ketoacyl-CoA <=> OPC4-3-hydroxyacyl-CoA + NAD(+) in the intracellular. R07898 (EC 1.1.1.211, 1.1.1.35), encoded by MetaCyc_GBYD_4791_MONOMER or MetaCyc_GBYD_4325_MONOMER or MetaCyc_GBYD_4061_MONOMER or MetaCyc_GBYD_4085_MONOMER or MetaCyc_GBYD_196_MONOMER.
- H(+) + NADH(2-) + OPC6-3-ketoacyl-CoA <=> OPC6-3-hydroxyacyl-CoA + NAD(+) in the intracellular. R07894 (EC 1.1.1.211, 1.1.1.35), encoded by MetaCyc_GBYD_4791_MONOMER or MetaCyc_GBYD_4325_MONOMER or MetaCyc_GBYD_4061_MONOMER or MetaCyc_GBYD_4085_MONOMER or MetaCyc_GBYD_196_MONOMER.
- H2O + OPC6-trans-2-enoyl-CoA <=> OPC6-3-hydroxyacyl-CoA in the intracellular. R07893 (EC 4.2.1.17, 4.2.1.74), encoded by MetaCyc_GBYD_4271_MONOMER or MetaCyc_GBYD_4330_MONOMER or MetaCyc_GBYD_4512_MONOMER or MetaCyc_GBYD_3519_MONOMER or MetaCyc_GBYD_4055_MONOMER or MetaCyc_GBYD_4099_MONOMER or MetaCyc_GBYD_5438_MONOMER or MetaCyc_GBYD_4269_MONOMER or MetaCyc_GBYD_4270_MONOMER or MetaCyc_GBYD_4321_MONOMER or MetaCyc_GBYD_4322_MONOMER or MetaCyc_GBYD_4329_MONOMER or MetaCyc_GBYD_4331_MONOMER or MetaCyc_GBYD_4476_MONOMER or MetaCyc_GBYD_3178_MONOMER or MetaCyc_GBYD_4073_MONOMER or MetaCyc_GBYD_4092_MONOMER or MetaCyc_GBYD_238_MONOMER or MetaCyc_GBYD_1880_MONOMER or MetaCyc_GBYD_2718_MONOMER.
- H(+) + NADH(2-) + OPC8-3-ketoacyl-CoA <=> OPC8-3-hydroxyacyl-CoA + NAD(+) in the intracellular. R07890 (EC 1.1.1.211, 1.1.1.35), encoded by MetaCyc_GBYD_4791_MONOMER or MetaCyc_GBYD_4325_MONOMER or MetaCyc_GBYD_4061_MONOMER or MetaCyc_GBYD_4085_MONOMER or MetaCyc_GBYD_196_MONOMER.
- H2O + OPC8-trans-2-enoyl-CoA <=> OPC8-3-hydroxyacyl-CoA in the intracellular. R07889 (EC 4.2.1.17, 4.2.1.74), encoded by MetaCyc_GBYD_4271_MONOMER or MetaCyc_GBYD_4330_MONOMER or MetaCyc_GBYD_4512_MONOMER or MetaCyc_GBYD_3519_MONOMER or MetaCyc_GBYD_4055_MONOMER or MetaCyc_GBYD_4099_MONOMER or MetaCyc_GBYD_5438_MONOMER or MetaCyc_GBYD_4269_MONOMER or MetaCyc_GBYD_4270_MONOMER or MetaCyc_GBYD_4321_MONOMER or MetaCyc_GBYD_4322_MONOMER or MetaCyc_GBYD_4329_MONOMER or MetaCyc_GBYD_4331_MONOMER or MetaCyc_GBYD_4476_MONOMER or MetaCyc_GBYD_3178_MONOMER or MetaCyc_GBYD_4073_MONOMER or MetaCyc_GBYD_4092_MONOMER or MetaCyc_GBYD_238_MONOMER or MetaCyc_GBYD_1880_MONOMER or MetaCyc_GBYD_2718_MONOMER.

Subsystem: alpha-Linolenic acid metabolism